Dickeya solani IPO2019

Carbohydrate-active enzymes of this genome, by CAZy family (locus or protein name [GenBank protein]).
Taxonomy ID: 1089444
Lineage: cellular organisms; Bacteria; Pseudomonadati; Pseudomonadota; Gammaproteobacteria; Enterobacterales; Pectobacteriaceae; Dickeya
Glycoside Hydrolases (GH) in 44 proteins; GlycosylTransferases (GT) in 44 proteins; Polysaccharide Lyases (PL) in 17 proteins; Carbohydrate Esterases (CE) in 6 proteins; Carbohydrate-Binding Modules (CBM) in 10 proteins

GH1
  JYR06_17160 [QSI94626.1]
  JYR06_12765 (AscB) [QSI93853.1]
  JYR06_17165 [QSI94627.1]
  JYR06_01990 [QSI95760.1]
  JYR06_17205 [QSI94635.1]
GH2
  JYR06_07425 [QSI96731.1]
GH3
  JYR06_13115 (NagZ) [QSI93916.1]
  JYR06_08645 [QSI96943.1]
  JYR06_08875 (BglX) [QSI96987.1]
GH5+CBM5
  JYR06_13665 [QSI94014.1]
GH8
  JYR06_20520 [QSI95237.1]
GH19
  JYR06_00625 (fragment) [QSI97384.1]
  JYR06_19335 [QSI95026.1]
GH23
  JYR06_04690 (MltC) [QSI96233.1]
  JYR06_18190 (SltY) [QSI94818.1]
  JYR06_15525 (MltF) [QSI94353.1]
GH23+CBM50+CBM50
  JYR06_15925 (MltD) [QSI94419.1]
GH26
  JYR06_18835 [QSI94934.1]
GH28
  JYR06_19955 [QSI95142.1]
  JYR06_19950 [QSI95141.1]
  JYR06_05700 [QSI96425.1]
  JYR06_19940 [QSI95139.1]
GH30
  JYR06_11060 [QSI97503.1]
GH31
  JYR06_13085 [QSI93910.1]
GH32
  JYR06_01860 [QSI95734.1]
GH33
  JYR06_20665 (fragment) [QSI97642.1]
  JYR06_17575 [QSI94702.1]
GH36
  JYR06_07895 [QSI96813.1]
GH42
  JYR06_14730 [QSI94207.1]
GH43+CBM91
  JYR06_03775 [QSI96066.1]
GH53
  JYR06_14735 [QSI94208.1]
GH73
  JYR06_13505 (FlgJ) [QSI93985.1]
GH77
  JYR06_19525 (MalQ) [QSI95063.1]
GH102
  JYR06_04820 (MltA) [QSI96256.1]
GH103
  JYR06_11720 [QSI93663.1]
  JYR06_03925 (MltB) [QSI96094.1]
GH104
  JYR06_13680 [QSI94017.1]
GH105
  JYR06_17485 [QSI94685.1]
  JYR06_16775 [QSI94555.1]
GH186
  JYR06_13285 [QSI97538.1]
GHnc
  JYR06_08445 [QSI97482.1]
  JYR06_13165 (MltG) [QSI93926.1]
GT1
  JYR06_13815 [QSI94038.1]
  JYR06_04180 [QSI96138.1]
GT2
  JYR06_21320 (ArnC) [QSI95381.1]
  JYR06_20540 (BcsA) [QSI95241.1]
  JYR06_21200 [QSI95357.1]
  JYR06_08600 [QSI96934.1]
  JYR06_13280 (MdoH) [QSI93948.1]
  JYR06_06655 [QSI96595.1]
  JYR06_02690 [QSI95881.1]
  JYR06_00795 [QSI95548.1]
  JYR06_00805 [QSI95550.1]
  JYR06_14425 [QSI94153.1]
  JYR06_06625 [QSI96589.1]
GT4
  JYR06_06615 [QSI96587.1]
  JYR06_06620 [QSI96588.1]
  JYR06_00815 [QSI95551.1]
  JYR06_06610 [QSI96586.1]
  JYR06_00830 [QSI95554.1]
  JYR06_02700 [QSI95882.1]
  JYR06_02695 [QSI97409.1]
  JYR06_18435 [QSI94864.1]
GT5
  JYR06_19595 (GlgA) [QSI95077.1]
GT9
  JYR06_00845 (RfaF) [QSI95557.1]
  JYR06_00835 (RfaQ) [QSI95555.1]
  JYR06_00820 [QSI95552.1]
  JYR06_00840 (RfaC) [QSI95556.1]
GT19
  JYR06_04985 (LpxB) [QSI96289.1]
GT26
  JYR06_19870 (RffM) [QSI95126.1]
GT28
  JYR06_17755 (MurG) [QSI94736.1]
GT30
  JYR06_00810 (WaaA) [QSI97385.1]
GT35
  JYR06_19530 (MalP) [QSI95064.1]
  JYR06_19590 (GlgP) [QSI95076.1]
GT41
  JYR06_13400 [QSI97541.1]
GT51
  JYR06_15770 (MrcB) [QSI94392.1]
  JYR06_19445 (MrcA) [QSI95047.1]
  JYR06_01705 (MtgA) [QSI95705.1]
GT56
  JYR06_19880 [QSI95128.1]
GT81
  JYR06_10695 [QSI97332.1]
GT83
  JYR06_21335 (ArnT) [QSI95384.1]
GT119
  JYR06_06035 (MrdB) [QSI96489.1]
  JYR06_17760 (FtsW) [QSI94737.1]
GT120
  JYR06_19875 (WzyE) [QSI95127.1]
GT121
  JYR06_00825 [QSI95553.1]
GTnc
  JYR06_06665 [QSI96597.1]
PL1
  JYR06_02985 [QSI95932.1]
  JYR06_15480 [QSI94345.1]
  JYR06_15475 [QSI94344.1]
  JYR06_19370 [QSI95033.1]
  JYR06_19360 [QSI95031.1]
  JYR06_15485 [QSI94346.1]
  JYR06_19365 [QSI95032.1]
PL2
  JYR06_11435 [QSI93616.1]
PL3
  JYR06_14770 [QSI94213.1]
  JYR06_11170 [QSI93570.1]
PL4
  JYR06_04445 [QSI96189.1]
PL9
  JYR06_21140 [QSI95346.1]
  JYR06_09860 [QSI97175.1]
  JYR06_13670 [QSI94015.1]
PL22
  JYR06_11550 [QSI93636.1]
PL26
  JYR06_07970 [QSI96828.1]
PL38
  JYR06_01710 [QSI95706.1]
CE4
  JYR06_16515 (PuuE) [QSI94514.1]
CE8
  JYR06_09020 [QSI97016.1]
  JYR06_15495 [QSI94348.1]
CE9
  JYR06_06175 (NagA) [QSI96510.1]
CE11
  JYR06_17730 (LpxC) [QSI94731.1]
CE12
  JYR06_15490 [QSI94347.1]
CBM48+GH13
  JYR06_19605 (GlgX) [QSI95079.1]
CBM50
  JYR06_16690 (NlpD) [QSI94540.1]
  JYR06_10105 (MepM) [QSI97219.1]
CBM50+CBM50
  JYR06_18370 (AmiB) [QSI94853.1]
CBM63
  JYR06_10735 [QSI97337.1]
CBM108
  JYR06_08910 [QSI96994.1]
CBMnc+GH13
  JYR06_19610 (GlgB) [QSI95080.1]